L-isoleucine biosynthesis in Mycolicibacterium alvei

Class: Amino-acid biosynthesis. Proteins placed by automatic annotation (unreviewed entries).

Sub-pathway: 2-oxobutanoate from L-threonine
Step 1 of 1: threonine ammonia-lyase (EC 4.3.1.19). Genes: ilvA (MALV_09590, A0A6N4UQA5)
  L-threonine = 2-oxobutanoate + NH4(+) [RHEA:22108]

Sub-pathway: L-isoleucine from 2-oxobutanoate
Step 1 of 4: acetolactate synthase (EC 2.2.1.6). Genes: MALV_02050 (A0A6N4UJT2), ilvB (MALV_15830, A0A6N4UPX6), ilvH (MALV_15820, A0A6N4US27), MALV_23830 (A0A6N4US67)
  2 pyruvate + H(+) = (2S)-2-acetolactate + CO2 [RHEA:25249]
Step 2 of 4: ketol-acid reductoisomerase (NADP(+)) (EC 1.1.1.86); ketol-acid reductoisomerase [NAD(P)(+)] (EC 1.1.1.383). Genes: ilvC (MALV_15810, A0A6N4UMW0)
  (2R)-2,3-dihydroxy-3-methylbutanoate + NADP(+) = (2S)-2-acetolactate + NADPH + H(+) [RHEA:22068]
  (2R,3R)-2,3-dihydroxy-3-methylpentanoate + NADP(+) = (S)-2-ethyl-2-hydroxy-3-oxobutanoate + NADPH + H(+) [RHEA:13493]
Step 3 of 4: dihydroxy-acid dehydratase (EC 4.2.1.9). Genes: ilvD (MALV_33520, A0A6N4UX20)
  (2R)-2,3-dihydroxy-3-methylbutanoate = 3-methyl-2-oxobutanoate + H2O [RHEA:24809]
  (2R,3R)-2,3-dihydroxy-3-methylpentanoate = (S)-3-methyl-2-oxopentanoate + H2O [RHEA:27694]
Step 4 of 4: branched-chain-amino-acid transaminase (EC 2.6.1.42). Genes: ilvE (MALV_02790, A0A6N4UNC3)
  L-isoleucine + 2-oxoglutarate = (S)-3-methyl-2-oxopentanoate + L-glutamate [RHEA:24801]
  L-leucine + 2-oxoglutarate = 4-methyl-2-oxopentanoate + L-glutamate [RHEA:18321]
  L-valine + 2-oxoglutarate = 3-methyl-2-oxobutanoate + L-glutamate [RHEA:24813]
